# Phenazine biosynthesis - Flavobacterium flavipigmentatum
KEGG pathway ffv00405
Organism: Flavobacterium flavipigmentatum (Prokaryotes > Bacteria > Bacteroidota > Flavobacterium)
Derived from the reference map by orthology, which does not show that the pathway is active here.
Class: Metabolism > Biosynthesis of other secondary metabolites

Reactions:
* (5S,6S)-6-Amino-5-hydroxycyclohexa-1,3-diene-1-carboxylate <=> (1R,6S)-6-Amino-5-oxocyclohex-2-ene-1-carboxylate (R09707, EC 5.3.3.17). Catalysed by trans-2,3-dihydro-3-hydroxyanthranilate isomerase: LNP22_10580.
* Chorismate => Anthranilate. Chorismate + L-Glutamine <=> Anthranilate + Pyruvate + L-Glutamate (R00986, EC 4.1.3.27). Catalysed by anthranilate synthase component I: LNP22_17750; anthranilate synthase component II: LNP22_17760.
